A KEGG organism pathway
Organism: Rhizobium hidalgonense (Prokaryotes > Bacteria > Alphaproteobacteria > Rhizobium)
The steps and any description are KEGG's general ones. This genome's genes are matched to them by orthology.

Reaction sequence 1:
1. Propanoyl-CoA => (S)-Methylmalonyl-CoA. ATP + Propanoyl-CoA + HCO3- <=> ADP + Orthophosphate + (S)-Methylmalonyl-CoA (R01859, EC 6.4.1.3). Catalysed by propionyl-CoA carboxylase alpha subunit: FFM81_010220; propionyl-CoA carboxylase beta subunit: FFM81_010190.
2. (S)-Methylmalonyl-CoA <=> (R)-Methylmalonyl-CoA. (R)-Methylmalonyl-CoA <=> (S)-Methylmalonyl-CoA (R02765, EC 5.1.99.1). Catalysed by methylmalonyl-CoA/ethylmalonyl-CoA epimerase: mce (FFM81_013020).
3. (R)-Methylmalonyl-CoA <=> Succinyl-CoA (R00833, EC 5.4.99.2). Catalysed by methylmalonyl-CoA mutase: scpA (FFM81_028680).

Reaction sequence 2 (genes listed for only part of it):
1. L-Leucine <=> 4-Methyl-2-oxopentanoate. L-Leucine + 2-Oxoglutarate <=> 4-Methyl-2-oxopentanoate + L-Glutamate (R01090, EC 2.6.1.42). Catalysed by branched-chain amino acid aminotransferase: FFM81_015050, FFM81_007465.
2. 4-Methyl-2-oxopentanoate + Enzyme N6-(lipoyl)lysine => [Dihydrolipoyllysine-residue (2-methylpropanoyl)transferase] S-(3-methylbutanoyl)dihydrolipoyllysine. 4-Methyl-2-oxopentanoate + Thiamin diphosphate <=> 3-Methyl-1-hydroxybutyl-ThPP + CO2 (R07601, EC 1.2.4.4). Catalysed by 2-oxoisovalerate dehydrogenase E1 component subunit alpha: FFM81_022665; 2-oxoisovalerate dehydrogenase E1 component subunit beta: FFM81_022660; 2-oxoisovalerate dehydrogenase E1 component: FFM81_031280. Then: 3-Methyl-1-hydroxybutyl-ThPP + Enzyme N6-(lipoyl)lysine <=> [Dihydrolipoyllysine-residue (2-methylpropanoyl)transferase] S-(3-methylbutanoyl)dihydrolipoyllysine + Thiamin diphosphate (R07602, EC 1.2.4.4). Catalysed by 2-oxoisovalerate dehydrogenase E1 component subunit alpha: FFM81_022665; 2-oxoisovalerate dehydrogenase E1 component subunit beta: FFM81_022660; 2-oxoisovalerate dehydrogenase E1 component: FFM81_031280.
3. [Dihydrolipoyllysine-residue (2-methylpropanoyl)transferase] S-(3-methylbutanoyl)dihydrolipoyllysine => 3-Methylbutanoyl-CoA + Enzyme N6-(dihydrolipoyl)lysine. 3-Methylbutanoyl-CoA + Enzyme N6-(dihydrolipoyl)lysine <=> CoA + [Dihydrolipoyllysine-residue (2-methylpropanoyl)transferase] S-(3-methylbutanoyl)dihydrolipoyllysine (R04097, EC 2.3.1.168). Catalysed by 2-oxoisovalerate dehydrogenase E2 component (dihydrolipoyl transacylase): FFM81_022655.
4. Enzyme N6-(dihydrolipoyl)lysine => Enzyme N6-(lipoyl)lysine. Enzyme N6-(dihydrolipoyl)lysine + NAD+ <=> Enzyme N6-(lipoyl)lysine + NADH + H+ (R07618, EC 1.8.1.4). Catalysed by dihydrolipoyl dehydrogenase: lpdA (FFM81_022650), FFM81_001340, lpdA (FFM81_011325).
5. From the product of step 3: 3-Methylbutanoyl-CoA => 3-Methylcrotonyl-CoA. 3-Methylbutanoyl-CoA + FAD <=> 3-Methylcrotonyl-CoA + FADH2 (R04095, EC 1.3.8.4, 1.3.8.7). Catalysed by acyl-CoA dehydrogenase: FFM81_022465, FFM81_000610; isovaleryl-CoA dehydrogenase: FFM81_022690.
6. 3-Methylcrotonyl-CoA => 3-Methylglutaconyl-CoA. ATP + 3-Methylcrotonyl-CoA + HCO3- <=> ADP + Orthophosphate + 3-Methylglutaconyl-CoA (R04138, EC 6.4.1.4). Catalysed by 3-methylcrotonyl-CoA carboxylase alpha subunit: FFM81_022700; 3-methylcrotonyl-CoA carboxylase beta subunit: FFM81_022695.
7. 3-Methylglutaconyl-CoA <=> (S)-3-Hydroxy-3-methylglutaryl-CoA. Reaction R02085. No gene is listed for this step.
8. (S)-3-Hydroxy-3-methylglutaryl-CoA => Acetoacetate. Reaction R01360. No gene is listed for this step.

Further reactions:
3-Methyl-2-oxobutanoic acid + Thiamin diphosphate => 2-Methyl-1-hydroxypropyl-ThPP. 3-Methyl-2-oxobutanoic acid + Thiamin diphosphate <=> 2-Methyl-1-hydroxypropyl-ThPP + CO2 (R07599, EC 1.2.4.4). Catalysed by 2-oxoisovalerate dehydrogenase E1 component subunit alpha: FFM81_022665; 2-oxoisovalerate dehydrogenase E1 component subunit beta: FFM81_022660; 2-oxoisovalerate dehydrogenase E1 component: FFM81_031280.
2-Methyl-1-hydroxypropyl-ThPP + Enzyme N6-(lipoyl)lysine <=> [Dihydrolipoyllysine-residue (2-methylpropanoyl)transferase] S-(2-methylpropanoyl)dihydrolipoyllysine + Thiamin diphosphate (R07600, EC 1.2.4.4). Catalysed by 2-oxoisovalerate dehydrogenase E1 component subunit alpha: FFM81_022665; 2-oxoisovalerate dehydrogenase E1 component subunit beta: FFM81_022660; 2-oxoisovalerate dehydrogenase E1 component: FFM81_031280.
(S)-3-Methyl-2-oxopentanoic acid + Thiamin diphosphate => 2-Methyl-1-hydroxybutyl-ThPP. (S)-3-Methyl-2-oxopentanoic acid + Thiamin diphosphate <=> 2-Methyl-1-hydroxybutyl-ThPP + CO2 (R07603, EC 1.2.4.4). Catalysed by 2-oxoisovalerate dehydrogenase E1 component subunit alpha: FFM81_022665; 2-oxoisovalerate dehydrogenase E1 component subunit beta: FFM81_022660; 2-oxoisovalerate dehydrogenase E1 component: FFM81_031280.
Enzyme N6-(lipoyl)lysine + 2-Methyl-1-hydroxybutyl-ThPP => [Dihydrolipoyllysine-residue (2-methylpropanoyl)transferase] S-(2-methylbutanoyl)dihydrolipoyllysine + Thiamin diphosphate. 2-Methyl-1-hydroxybutyl-ThPP + Enzyme N6-(lipoyl)lysine <=> [Dihydrolipoyllysine-residue (2-methylpropanoyl)transferase] S-(2-methylbutanoyl)dihydrolipoyllysine + Thiamin diphosphate (R07604, EC 1.2.4.4). Catalysed by 2-oxoisovalerate dehydrogenase E1 component subunit alpha: FFM81_022665; 2-oxoisovalerate dehydrogenase E1 component subunit beta: FFM81_022660; 2-oxoisovalerate dehydrogenase E1 component: FFM81_031280.
[Dihydrolipoyllysine-residue (2-methylpropanoyl)transferase] S-(2-methylbutanoyl)dihydrolipoyllysine => (S)-2-Methylbutanoyl-CoA + Enzyme N6-(dihydrolipoyl)lysine. (S)-2-Methylbutanoyl-CoA + Enzyme N6-(dihydrolipoyl)lysine <=> CoA + [Dihydrolipoyllysine-residue (2-methylpropanoyl)transferase] S-(2-methylbutanoyl)dihydrolipoyllysine (R03174, EC 2.3.1.168). Catalysed by 2-oxoisovalerate dehydrogenase E2 component (dihydrolipoyl transacylase): FFM81_022655.
(S)-2-Methylbutanoyl-CoA => 2-Methylbut-2-enoyl-CoA. (S)-2-Methylbutanoyl-CoA + Acceptor <=> 2-Methylbut-2-enoyl-CoA + Reduced acceptor (R03172, EC 1.3.8.1, 1.3.8.7). Catalysed by butyryl-CoA dehydrogenase: FFM81_022670; acyl-CoA dehydrogenase: FFM81_022465, FFM81_000610.
2-Methylbut-2-enoyl-CoA => (2S,3S)-3-Hydroxy-2-methylbutanoyl-CoA. (2S,3S)-3-Hydroxy-2-methylbutanoyl-CoA <=> 2-Methylbut-2-enoyl-CoA + H2O (R04204, EC 4.2.1.17). Catalysed by enoyl-CoA hydratase: FFM81_019295; 3-hydroxyacyl-CoA dehydrogenase / enoyl-CoA hydratase / 3-hydroxybutyryl-CoA epimerase: FFM81_018175.
(2S,3S)-3-Hydroxy-2-methylbutanoyl-CoA <=> 2-Methylacetoacetyl-CoA. (2S,3S)-3-Hydroxy-2-methylbutanoyl-CoA + NAD+ <=> 2-Methylacetoacetyl-CoA + NADH + H+ (R04203, EC 1.1.1.35). Catalysed by 3-hydroxyacyl-CoA dehydrogenase / enoyl-CoA hydratase / 3-hydroxybutyryl-CoA epimerase: FFM81_018175.
Acetyl-CoA <=> Acetoacetyl-CoA. 2 Acetyl-CoA <=> CoA + Acetoacetyl-CoA (R00238, EC 2.3.1.9). Catalysed by acetyl-CoA C-acetyltransferase: FFM81_022675, FFM81_021690, FFM81_018185, FFM81_000480.
[Dihydrolipoyllysine-residue (2-methylpropanoyl)transferase] S-(2-methylpropanoyl)dihydrolipoyllysine => 2-Methylpropanoyl-CoA + Enzyme N6-(dihydrolipoyl)lysine. 2-Methylpropanoyl-CoA + Enzyme N6-(dihydrolipoyl)lysine <=> CoA + [Dihydrolipoyllysine-residue (2-methylpropanoyl)transferase] S-(2-methylpropanoyl)dihydrolipoyllysine (R02662, EC 2.3.1.168). Catalysed by 2-oxoisovalerate dehydrogenase E2 component (dihydrolipoyl transacylase): FFM81_022655.
2-Methylpropanoyl-CoA => 2-Methylprop-2-enoyl-CoA. 2-Methylpropanoyl-CoA + Acceptor <=> 2-Methylprop-2-enoyl-CoA + Reduced acceptor (R02661, EC 1.3.8.1, 1.3.8.7). Catalysed by butyryl-CoA dehydrogenase: FFM81_022670; acyl-CoA dehydrogenase: FFM81_022465, FFM81_000610.
2-Methylprop-2-enoyl-CoA => (S)-3-Hydroxyisobutyryl-CoA. 2-Methylprop-2-enoyl-CoA + H2O <=> (S)-3-Hydroxyisobutyryl-CoA (R04224, EC 4.2.1.17). Catalysed by enoyl-CoA hydratase: FFM81_019295; 3-hydroxyacyl-CoA dehydrogenase / enoyl-CoA hydratase / 3-hydroxybutyryl-CoA epimerase: FFM81_018175.
(S)-3-Hydroxyisobutyrate <=> (S)-Methylmalonate semialdehyde. (S)-3-Hydroxyisobutyrate + NAD+ <=> (S)-Methylmalonate semialdehyde + NADH + H+ (R05066, EC 1.1.1.31). Catalysed by 3-hydroxyisobutyrate dehydrogenase: FFM81_009070, mmsB (FFM81_029110).
(S)-Methylmalonate semialdehyde => Methylmalonate. (S)-Methylmalonate semialdehyde + NAD+ + H2O <=> Methylmalonate + NADH + H+ (R03869, EC 1.2.1.3). Catalysed by aldehyde dehydrogenase (NAD+): FFM81_022615, FFM81_025650, FFM81_025820.
Methylmalonate => (R)-Methylmalonyl-CoA. Methylmalonate + CoA + ATP <=> (R)-Methylmalonyl-CoA + AMP + Diphosphate (R03383, EC 6.2.1.-). Catalysed by malonyl-CoA/methylmalonyl-CoA synthetase: FFM81_023685.
3-Methylcrotonyl-CoA <=> 3-Hydroxyisovaleryl-CoA. 3-Hydroxyisovaleryl-CoA <=> 3-Methylcrotonyl-CoA + H2O (R04137, EC 4.2.1.17). Catalysed by enoyl-CoA hydratase: FFM81_019295; 3-hydroxyacyl-CoA dehydrogenase / enoyl-CoA hydratase / 3-hydroxybutyryl-CoA epimerase: FFM81_018175.
Acetoacetate => Acetoacetyl-CoA. ATP + Acetoacetate + CoA <=> AMP + Diphosphate + Acetoacetyl-CoA (R01357, EC 6.2.1.16). Catalysed by acetoacetyl-CoA synthetase: FFM81_017325, FFM81_027490.
L-Valine <=> 3-Methyl-2-oxobutanoic acid. L-Valine + 2-Oxoglutarate <=> 3-Methyl-2-oxobutanoic acid + L-Glutamate (R01214, EC 2.6.1.42). Catalysed by branched-chain amino acid aminotransferase: FFM81_015050, FFM81_007465.
2-Methyl-3-oxopropanoate => Propanoyl-CoA. 2-Methyl-3-oxopropanoate + CoA + NAD+ <=> Propanoyl-CoA + CO2 + NADH + H+ (R00922, EC 1.2.1.27). Catalysed by malonate-semialdehyde dehydrogenase (acetylating) / methylmalonate-semialdehyde dehydrogenase: FFM81_017280.
L-Isoleucine <=> (S)-3-Methyl-2-oxopentanoic acid. L-Isoleucine + 2-Oxoglutarate <=> (S)-3-Methyl-2-oxopentanoic acid + L-Glutamate (R02199, EC 2.6.1.42). Catalysed by branched-chain amino acid aminotransferase: FFM81_015050, FFM81_007465.
L-3-Aminoisobutanoate <=> (S)-Methylmalonate semialdehyde. L-Alanine + (S)-Methylmalonate semialdehyde <=> Pyruvate + L-3-Aminoisobutanoate (R04187, EC 2.6.1.18). Catalysed by beta-alanine--pyruvate transaminase: FFM81_005700, FFM81_024945.

The pathway described above: Valine, leucine and isoleucine degradation - Rhizobium hidalgonense
KEGG pathway rhid00280
Class: Metabolism > Amino acid metabolism

Modules complete in this genome:
Propanoyl-CoA metabolism, propanoyl-CoA => succinyl-CoA (M00741)
